Protein translocation > mitochondrion > outer mitochondrion membrane TOM translocation system > component Tom5
Lolium perenne, MapMan bin assignment (PLAZA 5.0)

Identifier: 23.2.1.1
Parent bin: Protein translocation > mitochondrion > outer mitochondrion membrane TOM translocation system

Genes assigned to this bin (2):
- V3.Lp_chr4_0G10060
- V3.Lp_chr5_0G3478
